Cell cycle > interphase > DNA replication > initiation > GINS DNA replication fork maintenance complex > SLD5 component
Ostreococcus lucimarinus, MapMan bin assignment (Mercator4 X4, Ensembl Plants 39)

Identifier: 13.2.2.2.5.4
Parent bin: Cell cycle > interphase > DNA replication > initiation > GINS DNA replication fork maintenance complex

Genes assigned to this bin (1):
- OSTLU_30961 (hypothetical protein)
